Oxidative Phosphorylation in Bacillus glycinifermentans
Subsystem of EMBL GEMs Bacillus glycinifermentans, a genome-scale metabolic model of Bacillus glycinifermentans. It holds 10 reactions and 16 genes.
The model file names no subsystems; reactions are grouped by the subsystem or pathway that their identifiers have in BiGG, VMH, KEGG or MetaCyc, so a group may be only a fragment of its pathway.

reaction | equation | compartment | EC | gene rule | PMID
L_LACD2: L-Lactate dehydrogenase (ubiquinone) | L-Lactate + Ubiquinone-8 => Pyruvate + Ubiquinol-8 | cytosol | 1.1.2.3 | EQZ20_RS20665 [WP_046131037_1] and EQZ20_RS20670 [WP_046131038_1] and EQZ20_RS20675 [WP_046131039_1] | -
L_LACD3: L-Lactate dehydrogenase (menaquinone) | L-Lactate + Menaquinone 8 => Menaquinol 8 + Pyruvate | cytosol | 1.1.2.3 | EQZ20_RS20665 [WP_046131037_1] and EQZ20_RS20670 [WP_046131038_1] and EQZ20_RS20675 [WP_046131039_1] | -
NADH10: NADH dehydrogenase (menaquinone-8 & 0 protons) | H+ + Menaquinone 8 + NADH => Menaquinol 8 + NAD+ | cytosol | - | EQZ20_RS05275 [WP_046132983_1] | -
NADPHQR2: NADPH Quinone Reductase (Ubiquinone-8) | H+ + NADPH + Ubiquinone-8 => NADP+ + Ubiquinol-8 | cytosol | - | EQZ20_RS03180 [WP_046132172_1] | -
NADPHQR3: NADPH Quinone Reductase (Menaquinone-8) | H+ + Menaquinone 8 + NADPH => Menaquinol 8 + NADP+ | cytosol | - | EQZ20_RS03180 [WP_046132172_1] or EQZ20_RS05275 [WP_046132983_1] | -
NADPHQR4: NADPH Quinone Reductase (2-Demethylmenaquinone-8) | 2-Demethylmenaquinone 8 + H+ + NADPH => 2-Demethylmenaquinol 8 + NADP+ | cytosol | - | EQZ20_RS03180 [WP_046132172_1] | -
NADTRHD: NAD transhydrogenase | NAD+ + NADPH => NADH + NADP+ | cytosol | 1.6.1.3 | EQZ20_RS17775 [WP_046129301_1] | -
NTRIR2x: Nitrite Reductase (NADH) | 5 H+ + 3 NADH + Nitrite => 2 H2O + 3 NAD+ + Ammonium | cytosol | 1.7.1.4 | nirD [WP_046131613_1] and nirB [WP_046131614_1] | -
QRr | H+ + NADPH + Ubiquinone => NADP+ + Ubiquinol | cytosol | - | EQZ20_RS05445 [WP_046129699_1] | -
TRDR: Thioredoxin reductase (NADPH) | H+ + NADPH + Oxidized thioredoxin => NADP+ + Reduced thioredoxin | cytosol | 1.8.1.9 | EQZ20_RS13670 [WP_046129920_1] or ahpF [WP_046130567_1] or EQZ20_RS15685 [WP_046131543_1] or yumC [WP_046131626_1] or trxB [WP_046131823_1] or EQZ20_RS02930 [WP_046132206_1] or EQZ20_RS17680 [WP_082094025_1] | -

Genes: EQZ20_RS20665, EQZ20_RS20670, EQZ20_RS20675, EQZ20_RS05275, EQZ20_RS03180, EQZ20_RS17775, nirD, nirB, EQZ20_RS05445, EQZ20_RS13670, ahpF, EQZ20_RS15685, yumC, trxB, EQZ20_RS02930, EQZ20_RS17680